L-threonine biosynthesis in Shimia isoporae

Class: Amino-acid biosynthesis. Proteins placed by automatic annotation (unreviewed entries).

Sub-pathway: L-threonine from L-aspartate
Step 1 of 5: aspartate kinase (EC 2.7.2.4). Genes: BXY66_2063 (A0A4R1NP47)
  L-aspartate + ATP = 4-phospho-L-aspartate + ADP [RHEA:23776]
Step 2 of 5: aspartate-semialdehyde dehydrogenase (EC 1.2.1.11). Genes: asd (BXY66_0019, A0A4R1NRW6)
  L-aspartate 4-semialdehyde + phosphate + NADP(+) = 4-phospho-L-aspartate + NADPH + H(+) [RHEA:24284]
Step 5 of 5: threonine synthase (EC 4.2.3.1). Genes: BXY66_0983 (A0A4R1NV53)
  O-phospho-L-homoserine + H2O = L-threonine + phosphate [RHEA:10840]

Not placed at a step:
Other members. Genes: BXY66_4047 (A0A4R1N219)
